Organism: Actinotignum schaalii FB123-CNA-2. Proteins placed by automatic annotation (unreviewed entries).

Sub-pathway: (4-hydroxyphenyl)pyruvate from prephenate (NAD(+) route)
Step 1 of 1: prephenate dehydrogenase (EC 1.3.1.12). Genes: HMPREF9237_01154 (S2VKK6)
  prephenate + NAD(+) = 3-(4-hydroxyphenyl)pyruvate + CO2 + NADH [RHEA:13869]

Pathway: L-tyrosine biosynthesis (amino-acid biosynthesis) in Actinotignum schaalii FB123-CNA-2.
